A KEGG organism pathway
Organism: Campylobacter hyointestinalis (Prokaryotes > Bacteria > Campylobacterota > Campylobacter)
Genes are placed on KEGG's reference pathway by orthology. The organism may not use every step.

[Reactions]
  Phenylpyruvate <=> L-Phenylalanine. L-Phenylalanine + 2-Oxoglutarate <=> Phenylpyruvate + L-Glutamate (R00694, EC 2.6.1.1, 2.6.1.9). Catalysed by aspartate aminotransferase: aspB (CHH_0959); histidinol-phosphate aminotransferase: hisC (CHH_0261).
  D-Phenylalanine <=> Phenylpyruvate. D-Phenylalanine + 2-Oxoglutarate <=> Phenylpyruvate + D-Glutamate (R01582, EC 2.6.1.21). Catalysed by D-alanine transaminase: CHH_0491.

This pathway is Phenylalanine metabolism - Campylobacter hyointestinalis.
KEGG pathway chyo00360
Class: Metabolism > Amino acid metabolism
